Organism: Salvia miltiorrhiza Bunge
Source: RedsageCyc enzyme list, placed on PMN pathways by enzyme name (computationally predicted pathway/genome database)

Reaction steps:
1. ATP + L-aspartate + L-glutamine + H2O => AMP + diphosphate + L-asparagine + L-glutamate + H+ (EC 6.3.5.4)
   enzyme: L-aspartate:L-glutamine amido-ligase (AMP-forming), encoded by SMIL_00028702, SMIL_00025683, SMIL_00002167, SMIL_00002168

Genes (4): SMIL_00028702, SMIL_00025683, SMIL_00002167, SMIL_00002168

Pathway name: L-asparagine biosynthesis I

Identifier: ASPARAGINE-BIOSYNTHESIS
Pathway class: L-asparagine Biosynthesis
Part of: superpathway of L-asparagine biosynthesis
Linked pathways: L-aspartate -> L-aspartate biosynthesis
Evidence in the reference record: experimental

Summary (from the reference record of this pathway):
In addition to be a building block for protein synthesis, asparagine, along with glutamate, glutamine, and aspartate are used to transport nitrogen through out the plant, and they represent 70% total free amino acids in Arabidopsis. Nitrogen is first assimilated from the soil into glutamine and glutamate via glutamine synthetase and glutamate synthase, and later into aspartate and asparagine via aspartate aminotransferase and asparagine synthetase. There are six genes in Arabidopsis that encode aspartate aminotransferase, two for the cytosolic isoform (ASP2 and ASP4), two (ASP5 and AtAAT) for the chloroplast, one (ASP1) for mitochondrial, and one (ASP3) for peroxisomal. ASP2 encodes the major cytosolic isoform. It is responsible for synthesizing the bulk of aspartate in the light, which supplies the precursor for asparagine synthesis in the dark[PMID 12068109]. The chloroplast, mitochondrial and peroxisomal isoforms, along with malate dehydrogenase, are predicted to be involved in shuttling reducing powers (NADH) between subcellular compartments via the malate-aspartate shuttle[PMID 16623902]. There are three genes in Arabidopsis encoding asparagine synthetase. ASN1 and ASN2 are the predominantly expressed genes, and they are mainly detected in the shoots. ASN1 is indicated to be involved in asparagine synthesis in the dark, for nitrogen storage and transport. ASN2 is predicted to be involved in asparagine synthesis in the light, for protein biosynthesis, or for ammonia detoxification under ammonia rich conditions[PMID 9881155].
